D-galactose detoxification

Organism: Boechera stricta
Source: BstrictaCyc enzyme list, placed on PMN pathways by enzyme name (computationally predicted pathway/genome database)

Identifier: PWY-3821
Synonyms: UDP-D-galatose biosynthesis (from D-galactose)
Pathway class: Detoxification
Linked pathways: UDP-α-D-glucose -> UDP-α-D-xylose biosynthesis -> sucrose biosynthesis I (from photosynthesis)
Evidence in the reference record: computational

Summary (from the reference record of this pathway):
Even at low concentrations, free galactose and its derivatives are toxic to plants. This has been shown to be due to the inhibition of incorporation of glucose into cellulose, which in turns results in an inhibition of elongation of growth. However the molecular basis galactose toxicity is unclear. Feeding inhibitory concentrations of external galactose to intact roots is linked to an increase in galactose-1-phosphate but a decrease of UDP-galactose. It was shown that galactose-1-phosphate can act as a competitive inhibitor of UTP:glucose-1-phosphate uridyl transferase thereby inhibiting the formation of UDP-glucose, a precursor of cellulose biosynthesis (note that it was subsequently argued that the concentration of galactose-1-phosphate used in the experiment is unlikely to be physiological [PMID 9225860]. Other studies using galactose-resistant cell lines offered UDP-galactose as the main toxic metabolite (resistant lines were characterized by increased levels of UDP-galactose-4-epimerase). Irrespective of the exact mode of toxicity, plants must exercise a tight control over the levels of free galactose and its phosphorylated derivatives. Although galactose degradation is often understood to occur via the transfer of the UDP moiety of UDP-glucose to galactose-1-phosphate to form UDP-galactose (Leloir pathway, see galactose degradation I (Leloir pathway)), the degradation of galactose has also been shown in plants to occur via the conversion of galactose-1-phosphate to UDP-galactose by an uridyltransferase using UTP as uridine diphosphate source. The uridylation of galactose-1-phosphate is followed by the epimerization of UDP-galactose into UDP-glucose which is thought to play a central role as 'branch point' metabolite (formation of glucose-1-phosphate for energy needs, synthesis of transportable sucrose, or cell-wall synthesis in developing seedlings).

Reactions in order:
1. α-D-galactopyranose + ATP => H+ + α-D-galactose 1-phosphate + ADP (EC 2.7.1.6; GALACTOKIN-RXN)
   enzyme: galactokinase, encoded by Bostr.30275s0063, Bostr.30275s0064
2. H+ + α-D-galactose 1-phosphate + UTP => UDP-α-D-galactose + diphosphate (EC 2.7.7.10, 2.7.7.64; UTPHEXPURIDYLYLTRANS-RXN)
   enzyme: UDP-galactose pyrophosphorylase, encoded by Bostr.7305s0014, Bostr.26527s0389
3. UDP-α-D-galactose <=> UDP-α-D-glucose (EC 5.1.3.2; UDPGLUCEPIM-RXN)
   enzyme: UDP-glucose 4-epimerase, encoded by Bostr.7867s0198, Bostr.29223s0046, Bostr.30275s0063, Bostr.30275s0064, Bostr.25463s0230, Bostr.13671s0178, Bostr.22157s0002

Genes (9): Bostr.30275s0063, Bostr.30275s0064, Bostr.7305s0014, Bostr.26527s0389, Bostr.7867s0198, Bostr.29223s0046, Bostr.25463s0230, Bostr.13671s0178, Bostr.22157s0002
